Inorganic Ion Transport and Metabolism in Actinomadura rifamycini DSM 43936
Subsystem of EMBL GEMs Actinomadura rifamycini DSM 43936, a genome-scale metabolic model of Actinomadura rifamycini DSM 43936. It holds 32 reactions and 22 genes.
The model file names no subsystems; reactions are grouped by the subsystem or pathway that their identifiers have in BiGG, VMH, KEGG or MetaCyc, so a group may be only a fragment of its pathway.

reaction | equation | compartment | EC | gene rule | PMID
ASR: Arsenate reductase | Arsenate + 2 Reduced glutathione -> Arsenite + Oxidized glutathione + H2O | cytosol | 1.20.4.1 | WP_026405760.1 | -
CLt3_2pp: Chloride transport out via proton antiport (2:1) (periplasm) | H+ [cytosol] + 2 Chloride [periplasm] -> 2 Chloride [cytosol] + H+ [periplasm] | several | - | WP_084551077.1 | -
COBALT2t3pp: Cobalt (Co+2) transport out via proton antiport (periplasm) | Co2+ [cytosol] + H+ [periplasm] -> H+ [cytosol] + Co2+ [periplasm] | several | - | WP_026400402.1 or WP_051301380.1 | -
CU1Opp: Cuprous Oxidase (Cu+1) | 4 Cu+ + 4 H+ + O2 -> 4 Cu2+ + 2 H2O | periplasm | 1.16.3 | WP_026401345.1 | -
ENTERGLCT1: Glycosyl transferase | Enterochelin + UDPglucose -> H+ + UDP + Enterobactin monoglycosylated | cytosol | - | WP_026401564.1 | -
ENTERGLCT2: Glycosyl transferase | UDPglucose + Enterobactin monoglycosylated -> H+ + UDP + Salmochelin-S4 | cytosol | - | WP_026401564.1 | -
FDMO: FMNH2-dependent monooxygenase | Reduced FMN + Isethionic acid + O2 -> FMN + Glycolaldehyde + H+ + H2O + Sulfite | cytosol | 1.14.14.5 | WP_026401696.1 or WP_026401968.1 or WP_034517823.1 | -
FDMO2: FMNH2-dependent monooxygenase (methanesulfonate) | Reduced FMN + Methanesulfonate + O2 -> Formaldehyde + FMN + H+ + H2O + Sulfite | cytosol | 1.14.14.5 | WP_026401696.1 or WP_026401968.1 or WP_034517823.1 | -
FDMO3: FMNH2-dependent monooxygenase (ethanesulfonate) | Ethanesulfonate + Reduced FMN + O2 -> Acetaldehyde + FMN + H+ + H2O + Sulfite | cytosol | - | WP_026401696.1 or WP_026401968.1 or WP_034517823.1 | -
FE2abcpp: Iron (II) transport via ABC system (periplasm) | ATP [cytosol] + H2O [cytosol] + Fe2+ [periplasm] -> ADP [cytosol] + Fe2+ [cytosol] + H+ [cytosol] + Phosphate [cytosol] | several | - | WP_084550972.1 | -
FEENTERtex: Enterochelin transport (secretion periplasm) | Enterochelin [periplasm] + H+ [periplasm] -> H+ [cytosol] + Enterochelin [extracellular space] | several | - | - | -
FEROpp: Ferroxidase | 4 Fe2+ + 4 H+ + O2 -> 4 Fe3+ + 2 H2O | periplasm | 1.16.3.1 | WP_026401345.1 | -
MG2uabcpp: Magnesium (Mg+2) ABC transporter (ubtake, periplasm) | ATP [cytosol] + H2O [cytosol] + Magnesium [periplasm] -> ADP [cytosol] + H+ [cytosol] + Magnesium [cytosol] + Phosphate [cytosol] | several | 3.6.3.2 | WP_051301450.1 | -
MOBDabcpp: Molybdate transport via ABC system (periplasm) | ATP [cytosol] + H2O [cytosol] + Molybdate [periplasm] -> ADP [cytosol] + H+ [cytosol] + Molybdate [cytosol] + Phosphate [cytosol] | several | 3.6.3.29 | - | -
NAt3_2pp: Sodium proton antiporter (H:NA is 2) (periplasm) | Sodium [cytosol] + 2 H+ [periplasm] -> 2 H+ [cytosol] + Sodium [periplasm] | several | - | WP_084550355.1 | -
NAt3pp: Sodium transport out via proton antiport (cytoplasm to periplasm) | Sodium [cytosol] + H+ [periplasm] -> H+ [cytosol] + Sodium [periplasm] | several | - | WP_026402300.1 or WP_051299961.1 | -
NH4tpp: Ammonia reversible transport (periplasm) | Ammonium [periplasm] <-> Ammonium [cytosol] | several | - | none (spontaneous) | -
NI2t3pp: Nickle (Ni+2) transport out via proton antiport (periplasm) | Nickel [cytosol] + H+ [periplasm] -> H+ [cytosol] + Nickel [periplasm] | several | - | WP_026400402.1 or WP_051301380.1 | -
NO3t7pp: Nitrate transport in via nitrite antiport (periplasm) | Nitrite [cytosol] + Nitrate [periplasm] -> Nitrate [cytosol] + Nitrite [periplasm] | several | - | WP_026401865.1 | -
O2tpp: O2 transport via diffusion (periplasm) | O2 [periplasm] <-> O2 [cytosol] | several | - | none (spontaneous) | -
PIt2rpp: Phosphate reversible transport via symport (periplasm) | H+ [periplasm] + Phosphate [periplasm] <-> H+ [cytosol] + Phosphate [cytosol] | several | - | WP_026404433.1 | -
SALCHS4tex: Salmochelin S4 transport secretion periplasm | H+ [periplasm] + Salmochelin-S4 [periplasm] -> H+ [cytosol] + Salmochelin-S4 [extracellular space] | several | - | - | -
SO4t2pp: Sulfate transport in via proton symport (periplasm to cytoplasm) | H+ [periplasm] + Sulfate [periplasm] -> H+ [cytosol] + Sulfate [cytosol] | several | - | - | -
TSULabcpp: Thiosulfate transport via ABC system (periplasm) | ATP [cytosol] + H2O [cytosol] + Thiosulfate [periplasm] -> ADP [cytosol] + H+ [cytosol] + Phosphate [cytosol] + Thiosulfate [cytosol] | several | 3.6.3.25 | - | -
CD2t3pp: Cadmium (Cd+2) transport out via proton antiport (periplasm) | Cadmium [cytosol] + H+ [periplasm] -> H+ [cytosol] + Cadmium [periplasm] | several | - | WP_026400402.1 or WP_051301380.1 | -
CD2tpp: Cadmium (+2) transport in via permease (no H+) | Cadmium [periplasm] -> Cadmium [cytosol] | several | - | - | -
Kt2pp: Potassium transport in via proton symport (periplasm) | H+ [periplasm] + Potassium [periplasm] -> H+ [cytosol] + Potassium [cytosol] | several | - | WP_026400657.1 or WP_034521554.1 | -
Kt3pp: Potassium transport out via proton antiport (periplasm) | Potassium [cytosol] + H+ [periplasm] -> H+ [cytosol] + Potassium [periplasm] | several | - | WP_026401849.1 or WP_051299961.1 | -
MN2t3pp: Manganese (Mn+2) transport out via proton antiport (periplasm) | Mn2+ [cytosol] + H+ [periplasm] -> H+ [cytosol] + Mn2+ [periplasm] | several | - | WP_026400402.1 or WP_051301380.1 | -
MNabc_1: Manganese Mn2 transport via ABC system periplasm | ATP [cytosol] + H2O [cytosol] + Mn2+ [periplasm] -> ADP [cytosol] + H+ [cytosol] + Mn2+ [cytosol] + Phosphate [cytosol] | several | 3.6.3.35 | WP_026403273.1 and WP_026405584.1 and WP_034521280.1 | -
ZN2t3pp: Zinc (Zn+2) transport out via proton antiport (periplasm) | Zinc [cytosol] + H+ [periplasm] -> H+ [cytosol] + Zinc [periplasm] | several | - | WP_026400402.1 or WP_051301380.1 | -
ZNabcpp: Zinc (Zn+2) transport via ABC system (periplasm) | ATP [cytosol] + H2O [cytosol] + Zinc [periplasm] -> ADP [cytosol] + H+ [cytosol] + Phosphate [cytosol] + Zinc [cytosol] | several | 3.6.3.5 | WP_026403273.1 and WP_026405584.1 and WP_034521280.1 | -